Pyrimidine metabolism - Enterobacter mori
KEGG pathway emor00240
Organism: Enterobacter mori (Prokaryotes > Bacteria > Enterobacteria > Enterobacter)
The steps and any description are KEGG's general ones. This genome's genes are matched to them by orthology.
Class: Metabolism > Nucleotide metabolism

## De novo pyrimidine biosynthesis, glutamine (+ PRPP) => UMP (module M00051, complete in this genome)
1. L-Glutamine => Carbamoyl phosphate. 2 ATP + L-Glutamine + HCO3- + H2O <=> 2 ADP + Orthophosphate + L-Glutamate + Carbamoyl phosphate (R00575, EC 6.3.5.5). Catalysed by carbamoyl-phosphate synthase large subunit: carB (L6Y89_03280); carbamoyl-phosphate synthase small subunit: carA (L6Y89_03275).
2. Carbamoyl phosphate => N-Carbamoyl-L-aspartate. Carbamoyl phosphate + L-Aspartate <=> Orthophosphate + N-Carbamoyl-L-aspartate (R01397, EC 2.1.3.2). Catalysed by aspartate carbamoyltransferase catalytic subunit: pyrB (L6Y89_02425); aspartate carbamoyltransferase regulatory subunit: pyrI (L6Y89_02420).
3. N-Carbamoyl-L-aspartate <=> (S)-Dihydroorotate. (S)-Dihydroorotate + H2O <=> N-Carbamoyl-L-aspartate (R01993, EC 3.5.2.3). Catalysed by dihydroorotase: L6Y89_02315, pyrC (L6Y89_08120).
4. (S)-Dihydroorotate <=> Orotate. (S)-Dihydroorotate + Quinone <=> Orotate + Hydroquinone (R01868, EC 1.3.5.2). Catalysed by dihydroorotate dehydrogenase: pyrD (L6Y89_07485).
5. Orotate + 5-Phospho-alpha-D-ribose 1-diphosphate <=> Orotidine 5'-phosphate. Orotidine 5'-phosphate + Diphosphate <=> Orotate + 5-Phospho-alpha-D-ribose 1-diphosphate (R01870, EC 2.4.2.10). Catalysed by orotate phosphoribosyltransferase: pyrE (L6Y89_00440).
6. Orotidine 5'-phosphate => UMP. Orotidine 5'-phosphate <=> UMP + CO2 (R00965, EC 4.1.1.23). Catalysed by orotidine-5'-phosphate decarboxylase: pyrF (L6Y89_11900).

## Pyrimidine deoxyribonucleotide biosynthesis, UDP => dTTP (module M00938, complete in this genome)
1. UDP => dUDP. dUDP + Thioredoxin disulfide + H2O <=> Thioredoxin + UDP (R02018, EC 1.17.4.1). Catalysed by ribonucleoside-diphosphate reductase alpha chain: nrdA (L6Y89_14990), nrdE (L6Y89_16770); ribonucleoside-diphosphate reductase beta chain: nrdB (L6Y89_14995), nrdF (L6Y89_16775).
2. dUDP <=> dUTP. ATP + dUDP <=> ADP + dUTP (R02331, EC 2.7.4.6). Catalysed by nucleoside-diphosphate kinase: ndk (L6Y89_16035).
3. dUTP => dUMP. dUTP + H2O <=> dUMP + Diphosphate (R02100, EC 3.6.1.23). Catalysed by dUTP diphosphatase: dut (L6Y89_00450).
4. dUMP => dTMP. dUMP + 5,10-Methylenetetrahydrofolate <=> Dihydrofolate + dTMP (R02101, EC 2.1.1.45). Catalysed by thymidylate synthase: thyA (L6Y89_17465).
5. dTMP => dTDP. ATP + dTMP <=> ADP + dTDP (R02094, EC 2.7.4.9). Catalysed by dTMP kinase: tmk (L6Y89_08300).
6. dTDP <=> dTTP. ATP + dTDP <=> ADP + dTTP (R02093, EC 2.7.4.6). Catalysed by nucleoside-diphosphate kinase: ndk.

## Pyrimidine ribonucleotide biosynthesis, UMP => UDP/UTP,CDP/CTP (module M00052, complete in this genome)
1. UMP <=> UDP. ATP + UMP <=> ADP + UDP (R00158, EC 2.7.4.22). Catalysed by uridylate kinase: pyrH (L6Y89_03865).
2. UDP <=> UTP. ATP + UDP <=> ADP + UTP (R00156, EC 2.7.4.6). Catalysed by nucleoside-diphosphate kinase: ndk.
3. UTP => CTP. ATP + UTP + Ammonia <=> ADP + Orthophosphate + CTP (R00571, EC 6.3.4.2). Catalysed by CTP synthase: pyrG (L6Y89_17270). Alternatively: ATP + UTP + L-Glutamine + H2O <=> ADP + Orthophosphate + CTP + L-Glutamate (R00573, EC 6.3.4.2). Catalysed by CTP synthase: pyrG.
4. CTP <=> CDP. ATP + CDP <=> ADP + CTP (R00570, EC 2.7.4.6). Catalysed by nucleoside-diphosphate kinase: ndk.

## Pyrimidine degradation, uracil => 3-hydroxypropanoate (module M00939, complete in this genome)
1. Uracil => (Z)-3-Ureidoacrylate peracid. Uracil + Reduced FMN + Oxygen <=> (Z)-3-Ureidoacrylate peracid + FMN (R09936, EC 1.14.99.46). Catalysed by pyrimidine oxygenase: rutA (L6Y89_07905); flavin reductase: rutF (L6Y89_07880).
2. (Z)-3-Ureidoacrylate peracid => (Z)-3-Peroxyaminoacrylate. (Z)-3-Ureidoacrylate peracid + H2O <=> (Z)-3-Peroxyaminoacrylate + Carbamate (R09947, EC 3.5.1.110). Catalysed by ureidoacrylate peracid hydrolase: rutB (L6Y89_07900).
3. (Z)-3-Peroxyaminoacrylate <=> Aminoacrylate (R09982). Catalysed by aminoacrylate peracid reductase: rutC (L6Y89_07895).
4. Aminoacrylate => 3-Oxopropanoate. Aminoacrylate + H2O <=> 3-Oxopropanoate + Ammonia (R09983, EC 3.5.1.-). Catalysed by aminoacrylate hydrolase: rutD (L6Y89_07890).
5. 3-Oxopropanoate => 3-Hydroxypropanoate. 3-Hydroxypropanoate + NADP+ <=> 3-Oxopropanoate + NADPH + H+ (R09289, EC 1.1.1.-). Catalysed by 3-hydroxypropanoate dehydrogenase: L6Y89_07885; 3-hydroxy acid dehydrogenase / malonic semialdehyde reductase: ydfG (L6Y89_10035).

## Deoxyribonucleotide biosynthesis, ADP/GDP/CDP/UDP => dATP/dGTP/dCTP/dUTP (module M00053, complete in this genome)
1. ADP => dADP. dADP + Thioredoxin disulfide + H2O <=> Thioredoxin + ADP (R02017, EC 1.17.4.1). Catalysed by ribonucleoside-diphosphate reductase alpha chain: nrdA, nrdE; ribonucleoside-diphosphate reductase beta chain: nrdB, nrdF.
2. dADP => dATP. ATP + dADP <=> ADP + dATP (R01137, EC 2.7.4.6). Catalysed by nucleoside-diphosphate kinase: ndk.
3. New starting compound: GDP => dGDP. dGDP + Thioredoxin disulfide + H2O <=> GDP + Thioredoxin (R02019, EC 1.17.4.1). Catalysed by ribonucleoside-diphosphate reductase alpha chain: nrdA, nrdE; ribonucleoside-diphosphate reductase beta chain: nrdB, nrdF.
4. dGDP => dGTP. ATP + dGDP <=> ADP + dGTP (R01857, EC 2.7.4.6). Catalysed by nucleoside-diphosphate kinase: ndk.
5. New starting compound: CDP => dCDP. dCDP + Thioredoxin disulfide + H2O <=> Thioredoxin + CDP (R02024, EC 1.17.4.1). Catalysed by ribonucleoside-diphosphate reductase alpha chain: nrdA, nrdE; ribonucleoside-diphosphate reductase beta chain: nrdB, nrdF.
6. dCDP <=> dCTP. ATP + dCDP <=> ADP + dCTP (R02326, EC 2.7.4.6). Catalysed by nucleoside-diphosphate kinase: ndk.
7. New starting compound: UDP => dUDP. Reaction R02018 (nrdA, nrdE, nrdB, nrdF), as in step 1 of module M00938.
8. dUDP <=> dUTP. Reaction R02331 (ndk), as in step 2 of module M00938.

## Further reactions
- 3-Ureidopropionate => beta-Alanine. 3-Ureidopropionate + H2O <=> beta-Alanine + CO2 + Ammonia (R00905, EC 3.5.1.6). Catalysed by beta-ureidopropionase / N-carbamoyl-L-amino-acid hydrolase: L6Y89_11295.
- (R)-3-Ureidoisobutyrate => (R)-3-Amino-2-methylpropanoate. (R)-3-Ureidoisobutyrate + H2O <=> (R)-3-Amino-2-methylpropanoate + CO2 + Ammonia (R04666, EC 3.5.1.6). Catalysed by beta-ureidopropionase / N-carbamoyl-L-amino-acid hydrolase: L6Y89_11295.
- Uracil => UMP. UMP + Diphosphate <=> Uracil + 5-Phospho-alpha-D-ribose 1-diphosphate (R00966, EC 2.4.2.9). Catalysed by uracil phosphoribosyltransferase: upp (L6Y89_15840).
- UMP => Uridine. UMP + H2O <=> Uridine + Orthophosphate (R00963, EC 3.1.3.5, 3.1.3.-). Catalysed by 5'-nucleotidase: nagD (L6Y89_06070); 5'/3'-nucleotidase: surE (L6Y89_17170); pyrimidine 5'-nucleotidase: yjjG (L6Y89_03000); 5'-nucleotidase / UDP-sugar diphosphatase: ushA (L6Y89_05080).
- Uridine => UMP. ATP + Uridine <=> ADP + UMP (R00964, EC 2.7.1.48). Catalysed by uridine kinase: udk (L6Y89_14335).
- UMP => Uracil. UMP + H2O <=> Uracil + D-Ribose 5-phosphate (R12955, EC 3.2.2.10). Catalysed by pyrimidine/purine-5'-nucleotide nucleosidase: ppnN (L6Y89_17340).
- Uridine => UMP. UTP + Uridine <=> UDP + UMP (R00967). Catalysed by uridine kinase: udk.
- Uridine => UMP. GTP + Uridine <=> GDP + UMP (R00968, EC 2.7.1.48). Catalysed by uridine kinase: udk.
- Uridine => UMP. ITP + Uridine <=> IDP + UMP (R00970). Catalysed by uridine kinase: udk.
- Uridine => Uracil. Uridine + H2O <=> Uracil + D-Ribose (R01080, EC 3.2.2.3, 3.2.2.8). Catalysed by pyrimidine-specific ribonucleoside hydrolase: rihA (L6Y89_05975).
- Uridine <=> Uracil. Uridine + Orthophosphate <=> Uracil + alpha-D-Ribose 1-phosphate (R01876, EC 2.4.2.2, 2.4.2.3). Catalysed by uridine phosphorylase: udp (L6Y89_00855); purine/pyrimidine-nucleoside phosphorylase: ppnP (L6Y89_04570).
- Uridine => UMP. dGTP + Uridine <=> dGDP + UMP (R01880). Catalysed by uridine kinase: udk.
- Uridine => UMP. dTTP + Uridine <=> dTDP + UMP (R02097). Catalysed by uridine kinase: udk.
- Uridine => UMP. dCTP + Uridine <=> dCDP + UMP (R02327). Catalysed by uridine kinase: udk.
- Uridine => UMP. dUTP + Uridine <=> dUDP + UMP (R02332). Catalysed by uridine kinase: udk.
- dUMP => dUDP. ATP + dUMP <=> ADP + dUDP (R02098, EC 2.7.4.9). Catalysed by dTMP kinase: tmk.
- dUMP => Deoxyuridine. dUMP + H2O <=> Deoxyuridine + Orthophosphate (R02102, EC 3.1.3.5, 3.1.3.89, 3.1.3.-). Catalysed by 5'-nucleotidase: nagD; 5'/3'-nucleotidase: surE; 5'-deoxynucleotidase: yfbR (L6Y89_15190); pyrimidine 5'-nucleotidase: yjjG; 5'-nucleotidase / UDP-sugar diphosphatase: ushA.
- Deoxyuridine => dUMP. ATP + Deoxyuridine <=> ADP + dUMP (R02099, EC 2.7.1.21). Catalysed by thymidine kinase: tdk (L6Y89_12180).
- Deoxyuridine <=> Uracil. Deoxyuridine + Orthophosphate <=> Uracil + 2-Deoxy-D-ribose 1-phosphate (R02484, EC 2.4.2.3, 2.4.2.4). Catalysed by uridine phosphorylase: udp; thymidine phosphorylase: deoA (L6Y89_03045).
- dTMP => Thymidine. dTMP + H2O <=> Thymidine + Orthophosphate (R01569, EC 3.1.3.5, 3.1.3.89, 3.1.3.-). Catalysed by 5'-nucleotidase: nagD; 5'/3'-nucleotidase: surE; 5'-deoxynucleotidase: yfbR; pyrimidine 5'-nucleotidase: yjjG; 5'-nucleotidase / UDP-sugar diphosphatase: ushA.
- Thymidine => dTMP. ATP + Thymidine <=> ADP + dTMP (R01567, EC 2.7.1.21). Catalysed by thymidine kinase: tdk.
- dTMP => Thymine. dTMP + H2O <=> Thymine + 2-Deoxy-D-ribose 1-phosphate (R12956, EC 3.2.2.10). Catalysed by pyrimidine/purine-5'-nucleotide nucleosidase: ppnN.
- Thymidine <=> Thymine + 2-Deoxy-D-ribose 1-phosphate. Thymidine + Orthophosphate <=> Thymine + 2-Deoxy-D-ribose 1-phosphate (R01570, EC 2.4.2.2, 2.4.2.4). Catalysed by thymidine phosphorylase: deoA; purine/pyrimidine-nucleoside phosphorylase: ppnP.
- dTTP => dTMP. dTTP + H2O <=> dTMP + Diphosphate (R11323, EC 3.6.1.9, 3.6.1.-). Catalysed by nucleoside triphosphate diphosphatase: mazG (L6Y89_17275); nucleoside triphosphate pyrophosphatase: L6Y89_19870.
- Ureidoacrylate => Aminoacrylate + Carbamate. Ureidoacrylate + H2O <=> Aminoacrylate + Carbamate (R09980, EC 3.5.1.110). Catalysed by ureidoacrylate peracid hydrolase: rutB.
- UTP => UMP. UTP + H2O <=> UMP + Diphosphate (R00662, EC 3.6.1.9, 3.6.1.-). Catalysed by nucleoside triphosphate diphosphatase: mazG; nucleoside triphosphate pyrophosphatase: L6Y89_19870; UTP pyrophosphatase: L6Y89_19130.
- UTP => dUTP. UTP + Formate <=> dUTP + CO2 + H2O (R11635, EC 1.1.98.6). Catalysed by ribonucleoside-triphosphate reductase (formate): nrdD (L6Y89_02355).
- CTP => CMP. CTP + H2O <=> CMP + Diphosphate (R00515, EC 3.6.1.65, 3.6.1.9, 3.6.1.-). Catalysed by nucleoside triphosphate diphosphatase: mazG; nucleoside triphosphate pyrophosphatase: L6Y89_19870; (d)CTP diphosphatase: L6Y89_08650.
- CMP => Cytosine. CMP + H2O <=> Cytosine + D-Ribose 5-phosphate (R00510, EC 3.2.2.10). Catalysed by pyrimidine/purine-5'-nucleotide nucleosidase: ppnN.
- Cytosine => Uracil. Cytosine + H2O <=> Uracil + Ammonia (R00974, EC 3.5.4.1). Catalysed by cytosine/creatinine deaminase: L6Y89_20440.
- Cytosine <=> Cytidine. Cytidine + Orthophosphate <=> Cytosine + alpha-D-Ribose 1-phosphate (R02296, EC 2.4.2.2). Catalysed by purine/pyrimidine-nucleoside phosphorylase: ppnP.
- Cytidine => CMP. ATP + Cytidine <=> ADP + CMP (R00513, EC 2.7.1.48). Catalysed by uridine kinase: udk.
- CMP => Cytidine. CMP + H2O <=> Cytidine + Orthophosphate (R00511, EC 3.1.3.5, 3.1.3.-). Catalysed by 5'-nucleotidase: nagD; 5'/3'-nucleotidase: surE; pyrimidine 5'-nucleotidase: yjjG; 5'-nucleotidase / UDP-sugar diphosphatase: ushA.
- Cytidine => CMP. UTP + Cytidine <=> UDP + CMP (R00516). Catalysed by uridine kinase: udk.
- CMP <=> CDP. ATP + CMP <=> ADP + CDP (R00512, EC 2.7.4.25). Catalysed by CMP/dCMP kinase: cmk (L6Y89_07340).
- dCTP => dCMP. dCTP + H2O <=> dCMP + Diphosphate (R01668, EC 3.6.1.65). Catalysed by (d)CTP diphosphatase: L6Y89_08650.
- dCMP => Deoxycytidine. dCMP + H2O <=> Deoxycytidine + Orthophosphate (R01664, EC 3.1.3.5, 3.1.3.89, 3.1.3.-). Catalysed by 5'-nucleotidase: nagD; 5'/3'-nucleotidase: surE; 5'-deoxynucleotidase: yfbR; pyrimidine 5'-nucleotidase: yjjG; 5'-nucleotidase / UDP-sugar diphosphatase: ushA.
- dCMP <=> dCDP. ATP + dCMP <=> ADP + dCDP (R01665, EC 2.7.4.25). Catalysed by CMP/dCMP kinase: cmk.
- 2'-Deoxy-5-hydroxymethylcytidine-5'-diphosphate => 2'-Deoxy-5-hydroxymethylcytidine-5'-triphosphate. 2'-Deoxy-5-hydroxymethylcytidine-5'-diphosphate + ATP <=> 2'-Deoxy-5-hydroxymethylcytidine-5'-triphosphate + ADP (R00139, EC 2.7.4.6). Catalysed by nucleoside-diphosphate kinase: ndk.
- Deoxycytidine => Deoxyuridine. Deoxycytidine + H2O <=> Deoxyuridine + Ammonia (R02485, EC 3.5.4.5). Catalysed by cytidine deaminase: cdd (L6Y89_14705).
- dCTP => dUTP. dCTP + H2O <=> dUTP + Ammonia (R02325, EC 3.5.4.13). Catalysed by dCTP deaminase: dcd (L6Y89_14330).
- Cytidine => CMP. GTP + Cytidine <=> GDP + CMP (R00517, EC 2.7.1.48). Catalysed by uridine kinase: udk.
- Cytidine => CMP. dATP + Cytidine <=> dADP + CMP (R01548). Catalysed by uridine kinase: udk.
- Cytidine => Uridine. Cytidine + H2O <=> Uridine + Ammonia (R01878, EC 3.5.4.5). Catalysed by cytidine deaminase: cdd.
- Cytidine => CMP. dGTP + Cytidine <=> dGDP + CMP (R02091). Catalysed by uridine kinase: udk.
- Cytidine => Cytosine. Cytidine + H2O <=> Cytosine + D-Ribose (R02137, EC 3.2.2.8). Catalysed by pyrimidine-specific ribonucleoside hydrolase: rihA.
- Cytidine => CMP. dCTP + Cytidine <=> dCDP + CMP (R02371). Catalysed by uridine kinase: udk.
- Cytidine => CMP. dUTP + Cytidine <=> dUDP + CMP (R02372). Catalysed by uridine kinase: udk.
- CTP => dCTP. CTP + Formate <=> dCTP + CO2 + H2O (R11636, EC 1.1.98.6). Catalysed by ribonucleoside-triphosphate reductase (formate): nrdD.
- 5-Methylcytosine => Thymine. 5-Methylcytosine + H2O <=> Thymine + Ammonia (R01411, EC 3.5.4.1). Catalysed by cytosine/creatinine deaminase: L6Y89_20440.
- 2',3'-Cyclic UMP => 3'-UMP. 2',3'-Cyclic UMP + H2O <=> 3'-UMP (R03538, EC 3.1.4.16). Catalysed by 2',3'-cyclic-nucleotide 2'-phosphodiesterase / 3'-nucleotidase: L6Y89_02140.
- 3'-UMP => Uridine. 3'-UMP + H2O <=> Uridine + Orthophosphate (R01877, EC 3.1.3.6). Catalysed by 2',3'-cyclic-nucleotide 2'-phosphodiesterase / 3'-nucleotidase: L6Y89_02140; 5'/3'-nucleotidase: surE.
- 2',3'-Cyclic CMP => 3'-CMP. 2',3'-Cyclic CMP + H2O <=> 3'-CMP (R03929, EC 3.1.4.16). Catalysed by 2',3'-cyclic-nucleotide 2'-phosphodiesterase / 3'-nucleotidase: L6Y89_02140.
- 3'-CMP => Cytidine. 3'-CMP + H2O <=> Cytidine + Orthophosphate (R02370, EC 3.1.3.6). Catalysed by 2',3'-cyclic-nucleotide 2'-phosphodiesterase / 3'-nucleotidase: L6Y89_02140; 5'/3'-nucleotidase: surE.

## Compounds on the reference map, across all species
UDP; DNA; RNA; CMP; CTP; L-Glutamine; UTP; Urea; beta-Alanine; UMP; Uracil; CDP; 5-Phospho-alpha-D-ribose 1-diphosphate; Carbamoyl phosphate; Thymine; Thymidine; 3-Oxopropanoate; dCMP; Orotate; Uridine; (S)-Dihydroorotate; dTDP; dTMP; dUMP; Cytosine; Malonate; 5,6-Dihydrouracil; N-Carbamoyl-L-aspartate; dCTP; dTTP; dUTP; Cytidine; Deoxyuridine; 2-Deoxy-D-ribose 1-phosphate; dCDP; Barbiturate; Deoxycytidine; 3',5'-Cyclic CMP; 3-Hydroxypropanoate; Orotidine 5'-phosphate; Pseudouridine 5'-phosphate; (R)-3-Amino-2-methylpropanoate; dUDP; 3'-UMP; Carbamate; Pseudouridine; Methylmalonate; 2',3'-Cyclic CMP; 2',3'-Cyclic UMP; 5-Methylcytosine; 3-Ureidopropionate; 5-Hydroxymethyldeoxycytidylate; 5-Methylbarbiturate; 3'-CMP; P1,P4-Bis(5'-uridyl) tetraphosphate; 2'-Deoxy-5-hydroxymethylcytidine-5'-diphosphate; 2'-Deoxy-5-hydroxymethylcytidine-5'-triphosphate; 3-Oxo-3-ureidopropanoate; (Z)-3-Ureidoacrylate peracid; (Z)-3-Peroxyaminoacrylate; Aminoacrylate; Ureidoacrylate; 3-Oxo-3-ureidoisobutyrate; (R)-5,6-Dihydrothymine; (R)-3-Ureidoisobutyrate; 3',5'-Cyclic UMP

## Modules complete in this genome
- De novo pyrimidine biosynthesis, glutamine (+ PRPP) => UMP (M00051)
- Pyrimidine ribonucleotide biosynthesis, UMP => UDP/UTP,CDP/CTP (M00052)
- Deoxyribonucleotide biosynthesis, ADP/GDP/CDP/UDP => dATP/dGTP/dCTP/dUTP (M00053)
- Pyrimidine deoxyribonucleotide biosynthesis, UDP => dTTP (M00938)
- Pyrimidine degradation, uracil => 3-hydroxypropanoate (M00939)

## Related pathways
- Pentose phosphate pathway; Arginine biosynthesis; Alanine, aspartate and glutamate metabolism; Valine, leucine and isoleucine degradation; beta-Alanine metabolism
